Thiamine diphosphate biosynthesis in Pseudochrobactrum asaccharolyticum

Class: Cofactor biosynthesis. Proteins placed by automatic annotation (unreviewed entries).

Sub-pathway: 4-methyl-5-(2-phosphoethyl)-thiazole from 5-(2-hydroxyethyl)-4-methylthiazole
Step 1 of 1: hydroxyethylthiazole kinase (EC 2.7.1.50). Genes: thiM (DFR47_11096, A0A366DM21)
  5-(2-hydroxyethyl)-4-methylthiazole + ATP = 4-methyl-5-(2-phosphooxyethyl)-thiazole + ADP + H(+) [RHEA:24212]

Sub-pathway: thiamine phosphate from 4-amino-2-methyl-5-diphosphomethylpyrimidine and 4-methyl-5-(2-phosphoethyl)-thiazole
Step 1 of 1: thiamine phosphate synthase (EC 2.5.1.3). Genes: thiE (DFR47_11095, A0A366DMC4)
  2-(2-carboxy-4-methylthiazol-5-yl)ethyl phosphate + 4-amino-2-methyl-5-(diphosphooxymethyl)pyrimidine + 2 H(+) = thiamine phosphate + CO2 + diphosphate [RHEA:47848]
  2-[(2R,5Z)-2-carboxy-4-methylthiazol-5(2H)-ylidene]ethyl phosphate + 4-amino-2-methyl-5-(diphosphooxymethyl)pyrimidine + 2 H(+) = thiamine phosphate + CO2 + diphosphate [RHEA:47844]
  4-methyl-5-(2-phosphooxyethyl)-thiazole + 4-amino-2-methyl-5-(diphosphooxymethyl)pyrimidine + H(+) = thiamine phosphate + diphosphate [RHEA:22328]

Not placed at a step:
Other members. Genes: DFR47_11094 (A0A366DP83)
